A KEGG organism pathway
Organism: Lentilactobacillus hilgardii (Prokaryotes > Bacteria > Bacilli > Lentilactobacillus)
Derived from the reference map by orthology, which does not show that the pathway is active here.

Reactions:
* 1D-myo-Inositol 3-phosphate => myo-Inositol. 1D-myo-Inositol 3-phosphate + H2O <=> myo-Inositol + Orthophosphate (R01187, EC 3.1.3.25). Catalysed by myo-inositol-1(or 4)-monophosphatase: suhB (G8J22_01002).
* Inositol 1-phosphate => myo-Inositol. Inositol 1-phosphate + H2O <=> myo-Inositol + Orthophosphate (R01185, EC 3.1.3.25). Catalysed by myo-inositol-1(or 4)-monophosphatase: suhB.
* Glycerone phosphate => D-Glyceraldehyde 3-phosphate. D-Glyceraldehyde 3-phosphate <=> Glycerone phosphate (R01015, EC 5.3.1.1). Catalysed by triosephosphate isomerase (TIM): tpiA (G8J22_01723).
* myo-Inositol 4-phosphate => myo-Inositol. myo-Inositol 4-phosphate + H2O <=> myo-Inositol + Orthophosphate (R01186, EC 3.1.3.25). Catalysed by myo-inositol-1(or 4)-monophosphatase: suhB.

The pathway described above: Inositol phosphate metabolism - Lentilactobacillus hilgardii
KEGG pathway lhil00562
Class: Metabolism > Carbohydrate metabolism
